Pathway: Bacterial invasion of epithelial cells - Chenopodium quinoa (quinoa)
KEGG pathway cqi05100
Organism: Chenopodium quinoa (quinoa) (Eukaryotes > Plants > Eudicots > Goosefoot family)
Derived from the reference map by orthology, which does not show that the pathway is active here.
Only part of this genome's gene assignments is listed here.
Class: Human Diseases > Infectious disease: bacterial

Genes
110687943: dynamin-2B-like [K01528; EC 3.6.5.5]
110686691: rac-like GTP-binding protein 3 [K04392]
110694738: rac-like GTP-binding protein RHO1 [K04392]
110720579: rac-like GTP-binding protein 5 [K04392]
110721125: rac-like GTP-binding protein 5 [K04392]
110724424: rac-like GTP-binding protein RHO1 [K04392]
110730525: rac-like GTP-binding protein RAC9 isoform X1 [K04392]
110683495: clathrin heavy chain 1-like [K04646]
110733461: clathrin heavy chain 1-like [K04646]
110718077: actin-related protein 2/3 complex subunit 2A-like [K05758]
110684921: DNA polymerase zeta processivity subunit-like [K13728]
110738427: DNA polymerase zeta processivity subunit-like [K13728]
110694659: actin-related protein 2-like isoform X1 [K17260]
110712379: actin-related protein 3-like [K18584]
